Organism: Lotus japonicus
Source: MapMan bin assignment (MapMan store resource 543)

Cysteine proteinase (5):
lotjagi4g1v0209700, lotjagi1g1v0365800, lotjagi1g1v0616200, lotjagi1g1v0616600, lotjagi5g1v0040100

Metacaspase-like regulator (4):
lotjagi1g1v0597100, lotjagi4g1v0035500, lotjagi4g1v0035600, lotjagi6g1v0352200

Metacaspase-like regulator (2):
lotjagi1g1v0653700_lc, lotjagi3g1v0034100

Cysteine protease (1):
lotjagi1g1v0569300

MapMan bin: Multi-process regulation > Programmed Cell Death (PCD) system > vacuole-mediated cell death
Identifier: 27.2.11
Parent bin: Multi-process regulation > Programmed Cell Death (PCD) system
Child terms with annotated genes: Multi-process regulation > Programmed Cell Death (PCD) system > vacuole-mediated cell death > cysteine proteinase (VPE) (5); Multi-process regulation > Programmed Cell Death (PCD) system > vacuole-mediated cell death > metacaspase-like regulator (MCP1) (4); Multi-process regulation > Programmed Cell Death (PCD) system > vacuole-mediated cell death > metacaspase-like regulator (MCP2) (2); Multi-process regulation > Programmed Cell Death (PCD) system > vacuole-mediated cell death > cysteine protease (XCP) (1)
